Organism: Cuculus canorus. Proteins placed by automatic annotation (unreviewed entries).

Member: tetrahydrofolate synthase (EC 6.3.2.17). Genes: N303_06078 (A0A091GM90)
  (6S)-5,6,7,8-tetrahydrofolyl-(gamma-L-Glu)(n) + L-glutamate + ATP = (6S)-5,6,7,8-tetrahydrofolyl-(gamma-L-Glu)(n+1) + ADP + phosphate + H(+) [RHEA:10580]

Pathway: tetrahydrofolylpolyglutamate biosynthesis (cofactor biosynthesis) in Cuculus canorus.
